# Nucleotide metabolism > deoxynucleotides > catabolism

Organism: Brassica rapa
Source: MapMan bin assignment (PLAZA 5.0)

Nucleotide metabolism > deoxynucleotides > catabolism > dCMP deaminase (1):
BraA01t02447Z

Nucleotide metabolism > deoxynucleotides > catabolism > deoxyuridine triphosphatase (DUT) (1):
- BraA06t25141Z

Nucleotide metabolism > deoxynucleotides > catabolism > deoxyguanidine triphosphatase (VEN4) (1):
BraA04t16978Z

Identifier: 6.3.3
Parent bin: Nucleotide metabolism > deoxynucleotides
Child terms with annotated genes: Nucleotide metabolism > deoxynucleotides > catabolism > dCMP deaminase (1); Nucleotide metabolism > deoxynucleotides > catabolism > deoxyuridine triphosphatase (DUT) (1); Nucleotide metabolism > deoxynucleotides > catabolism > deoxyguanidine triphosphatase (VEN4) (1)
